Tricarboxylic acid cycle in Actinopolyspora mortivallis

Class: Carbohydrate metabolism. Proteins placed by automatic annotation (unreviewed entries).

Sub-pathway: isocitrate from oxaloacetate
Step 1 of 2: citrate synthase (unknown stereospecificity) (EC 2.3.3.16); citrate (Si)-synthase (EC 2.3.3.1). Genes: CEP50_08825 (A0A2T0GX81)
  oxaloacetate + acetyl-CoA + H2O = citrate + CoA + H(+) [RHEA:16845]
Step 2 of 2: aconitate hydratase (EC 4.2.1.3). Genes: acnA (CEP50_08970, A0A2T0GXH7)
  citrate = D-threo-isocitrate [RHEA:10336]

Sub-pathway: succinyl-CoA from 2-oxoglutarate (dehydrogenase route)
Step 1 of 1: dihydrolipoyllysine-residue succinyltransferase (EC 2.3.1.61); oxoglutarate dehydrogenase (succinyl-transferring) (EC 1.2.4.2). Genes: kgd (CEP50_11210, A0A2T0GVX0)
  N(6)-[(R)-dihydrolipoyl]-L-lysyl-[protein] + succinyl-CoA = N(6)-[(R)-S(8)-succinyldihydrolipoyl]-L-lysyl-[protein] + CoA [RHEA:15213]
  N(6)-[(R)-lipoyl]-L-lysyl-[protein] + 2-oxoglutarate + H(+) = N(6)-[(R)-S(8)-succinyldihydrolipoyl]-L-lysyl-[protein] + CO2 [RHEA:12188]

Sub-pathway: succinate from succinyl-CoA (ligase route)
Step 1 of 1: succinate--CoA ligase (ADP-forming) (EC 6.2.1.5); succinate--CoA ligase (GDP-forming) (EC 6.2.1.4). Genes: sucC (CEP50_18565, A0A2T0GRW2), sucD (CEP50_18570, A0A2T0GRX1)
  succinate + ATP + CoA = succinyl-CoA + ADP + phosphate [RHEA:17661]
  GTP + succinate + CoA = succinyl-CoA + GDP + phosphate [RHEA:22120]

Sub-pathway: fumarate from succinate (eukaryal route)
Step 1 of 1: succinate dehydrogenase (EC 1.3.5.1). Genes: CEP50_08410 (A0A2T0GXH6)
  a quinone + succinate = fumarate + a quinol [RHEA:40523]

Sub-pathway: (S)-malate from fumarate
Step 1 of 1: fumarate hydratase (EC 4.2.1.2). Genes: aspA (CEP50_03560, A0A2T0H0S7)
  (S)-malate = fumarate + H2O [RHEA:12460]

Not placed at a step:
Other members. Genes: CEP50_08855 (A0A2T0GX67)
